Organism: Corynebacterium pseudogenitalium ATCC 33035. Proteins placed by automatic annotation (unreviewed entries).

Sub-pathway: protein N(6)-(lipoyl)lysine from octanoyl-[acyl-carrier-protein]
Step 1 of 2: lipoyl(octanoyl) transferase (EC 2.3.1.181). Genes: lipB (HMPREF0305_12241, E2S6T9)
  octanoyl-[ACP] + L-lysyl-[protein] = N(6)-octanoyl-L-lysyl-[protein] + holo-[ACP] + H(+) [RHEA:17665]
Step 2 of 2: lipoyl synthase (EC 2.8.1.8). Genes: lipA (HMPREF0305_12240, E2S6T8)
  [[Fe-S] cluster scaffold protein carrying a second [4Fe-4S](2+) cluster] + N(6)-octanoyl-L-lysyl-[protein] + 2 oxidized [2Fe-2S]-[ferredoxin] + 2 S-adenosyl-L-methionine + 4 H(+) = [[Fe-S] cluster scaffold protein] + N(6)-[(R)-dihydrolipoyl]-L-lysyl-[protein] + 4 Fe(3+) + 2 hydrogen sulfide + 2 5'-deoxyadenosine + 2 L-methionine + 2 reduced [2Fe-2S]-[ferredoxin] [RHEA:16585]

Pathway: protein lipoylation via endogenous pathway (protein modification) in Corynebacterium pseudogenitalium ATCC 33035.
